Pyruvate metabolism - Thermoproteus tenax
KEGG pathway ttn00620
Organism: Thermoproteus tenax (Prokaryotes > Archaea > Thermoproteota > Thermoproteus)
Derived from the reference map by orthology, which does not show that the pathway is active here.
Class: Metabolism > Carbohydrate metabolism

CAM (Crassulacean acid metabolism), dark (module M00168, complete in this genome)
1) Phosphoenolpyruvate + CO2 => Oxaloacetate. Orthophosphate + Oxaloacetate <=> H2O + Phosphoenolpyruvate + CO2 (R00345, EC 4.1.1.31). Catalysed by phosphoenolpyruvate carboxylase: pepC-1 (TTX_1107), pepC-2 (TTX_1829).
2) Oxaloacetate <=> (S)-Malate. (S)-Malate + NAD+ <=> Oxaloacetate + NADH + H+ (R00342, EC 1.1.1.37). Catalysed by malate dehydrogenase: mdh (TTX_1427).

Further reactions
Pyruvate <=> Acetyl-CoA. 2 Reduced ferredoxin + Acetyl-CoA + CO2 + 2 H+ <=> 2 Oxidized ferredoxin + Pyruvate + CoA (R01196, EC 1.2.7.1, 1.2.7.11). Catalysed by pyruvate ferredoxin oxidoreductase alpha subunit: oorA (TTX_0209), oorA (TTX_1785), oorA (TTX_2034); pyruvate ferredoxin oxidoreductase beta subunit: oorB (TTX_0210), oorB (TTX_1786), oorB (TTX_2033); pyruvate ferredoxin oxidoreductase delta subunit: oorD (TTX_1784), oorD (TTX_2035); pyruvate ferredoxin oxidoreductase gamma subunit: oorC (TTX_1782), oorC (TTX_2036); 2-oxoglutarate/2-oxoacid ferredoxin oxidoreductase subunit alpha: oorCA (TTX_1455), oorCA (TTX_1758); 2-oxoglutarate/2-oxoacid ferredoxin oxidoreductase subunit beta: oorB (TTX_1454), oorB (TTX_1757).
Enzyme N6-(dihydrolipoyl)lysine <=> Enzyme N6-(lipoyl)lysine. Enzyme N6-(dihydrolipoyl)lysine + NAD+ <=> Enzyme N6-(lipoyl)lysine + NADH + H+ (R07618, EC 1.8.1.4). Catalysed by dihydrolipoyl dehydrogenase: lpd-1 (TTX_0334).
Pyruvate <=> Phosphoenolpyruvate. ATP + Pyruvate + Orthophosphate <=> AMP + Phosphoenolpyruvate + Diphosphate (R00206, EC 2.7.9.1). Catalysed by pyruvate, orthophosphate dikinase: ppdK (TTX_0683).
Pyruvate <=> Phosphoenolpyruvate. ATP + Pyruvate + H2O <=> AMP + Phosphoenolpyruvate + Orthophosphate (R00199, EC 2.7.9.2). Catalysed by pyruvate, water dikinase: pps (TTX_0910).
Phosphoenolpyruvate => Pyruvate. ATP + Pyruvate <=> ADP + Phosphoenolpyruvate (R00200, EC 2.7.1.40). Catalysed by pyruvate kinase: pyk (TTX_1891).
Acetyl phosphate => Acetate. Acetyl phosphate + H2O <=> Acetate + Orthophosphate (R00317, EC 3.6.1.7). Catalysed by acylphosphatase: acyP (TTX_0978), TTX_1074a.
Acetate <=> Acetyl-CoA. ATP + Acetate + CoA <=> ADP + Acetyl-CoA + Orthophosphate (R00229, EC 6.2.1.13). Catalysed by acetate---CoA ligase (ADP-forming) subunit alpha: TTX_1654, TTX_2016; acetate---CoA ligase (ADP-forming) subunit beta: acd (TTX_2015).
Acetate <=> Acetyl adenylate. ATP + Acetate <=> Diphosphate + Acetyl adenylate (R00316, EC 6.2.1.1). Catalysed by acetyl-CoA synthetase: acs (TTX_0277), acs (TTX_0565), acs-2 (TTX_1117), acs (TTX_1437), acs-2 (TTX_1760).
Acetyl adenylate <=> Acetyl-CoA. Acetyl adenylate + CoA <=> AMP + Acetyl-CoA (R00236, EC 6.2.1.1). Catalysed by acetyl-CoA synthetase: acs, acs-2.
Acetyl-CoA => Acetoacetyl-CoA. 2 Acetyl-CoA <=> CoA + Acetoacetyl-CoA (R00238, EC 2.3.1.9). Catalysed by acetyl-CoA C-acetyltransferase: acaB (TTX_0172), acaB-1 (TTX_0566), acaB-2 (TTX_0567), TTX_0886, acaB (TTX_1023), acaB (TTX_1111).
Acetyl-CoA => (S)-Malate. (S)-Malate + CoA <=> Acetyl-CoA + H2O + Glyoxylate (R00472, EC 2.3.3.9). Catalysed by malate synthase: glcB (TTX_1316).
(S)-Malate <=> Pyruvate. (S)-Malate + NAD+ <=> Pyruvate + CO2 + NADH + H+ (R00214, EC 1.1.1.38). Catalysed by malate dehydrogenase (oxaloacetate-decarboxylating): mae (TTX_1514).
Acetyl-CoA <=> Acetate. Acetyl-CoA + Propanoate <=> Acetate + Propanoyl-CoA (R00928, EC 2.8.3.1). Catalysed by propionate CoA-transferase: TTX_0139.
Acetyl-CoA => alpha-Isopropylmalate. alpha-Isopropylmalate + CoA <=> Acetyl-CoA + 3-Methyl-2-oxobutanoic acid + H2O (R01213, EC 2.3.3.13). Catalysed by 2-isopropylmalate synthase: leuA-1 (TTX_0128), leuA-2 (TTX_0134), leuA-3 (TTX_0202).
Phosphoenolpyruvate => Pyruvate. Nucleoside triphosphate + Pyruvate <=> NDP + Phosphoenolpyruvate (R02320, EC 2.7.1.40). Catalysed by pyruvate kinase: pyk.
(S)-Malate <=> Fumarate. (S)-Malate <=> Fumarate + H2O (R01082, EC 4.2.1.2). Catalysed by fumarate hydratase subunit alpha: fumA_ttdA (TTX_1765); fumarate hydratase subunit beta: fumB_ttdB (TTX_1764); fumarate hydratase, class II: fumC (TTX_1295).
(R)-S-Lactoylglutathione => (R)-Lactate. (R)-S-Lactoylglutathione + H2O <=> Glutathione + (R)-Lactate (R01736, EC 3.1.2.6). Catalysed by hydroxyacylglutathione hydrolase: TTX_1164.

Modules complete in this genome
CAM (Crassulacean acid metabolism), dark (M00168)
Pyruvate oxidation, pyruvate => acetyl-CoA (M00307)
